Pathway: Biosynthesis of unsaturated fatty acids - Flavobacterium faecale
KEGG pathway ffa01040
Organism: Flavobacterium faecale (Prokaryotes > Bacteria > Bacteroidota > Flavobacterium)
The steps and any description are KEGG's general ones. This genome's genes are matched to them by orthology.
Class: Metabolism > Lipid metabolism

## Reactions
Octadecanoyl-[acyl-carrier protein] => Oleoyl-[acyl-carrier protein]. Octadecanoyl-[acyl-carrier protein] + 2 Reduced ferredoxin + Oxygen + 2 H+ <=> Oleoyl-[acyl-carrier protein] + 2 Oxidized ferredoxin + 2 H2O (R03370, EC 1.14.19.2). Catalysed by acyl-[acyl-carrier protein] desaturase: FFWV33_04775.
